gondoate biosynthesis (anaerobic)

Organism: Shewanella oneidensis MR-1
Source: SONE211586Cyc 22.5 (computationally predicted pathway/genome database)

Steps:
1. an oleoyl-[acp] + a malonyl-[acp] + H+ => an (11Z)-3-oxo-icos-11-enoyl-[acp] + a soluble [acyl-carrier protein] + CO2 (EC 2.3.1.179, 2.3.1.41; RXN-16629)
   enzyme: 3-oxoacyl-(acyl-carrier-protein) synthase II FabF, encoded by fabF (SO_4383); located in cytosol
   enzyme: beta-ketoacyl synthase, encoded by SO_4380; located in cytosol
   enzyme: 3-oxoacyl-(acyl-carrier-protein) synthase I FabB, encoded by fabB (SO_3072); located in cytosol
   enzyme: 3-oxoacyl-(acyl-carrier-protein) synthase II FabF, encoded by fabF (SO_2774); located in inner membrane
2. an (11Z)-3-oxo-icos-11-enoyl-[acp] [cytosol] + NADPH [cytosol] + H+ [cytosol] => a (3R,11Z)-3-hydroxy-icos-11-enoyl-[acp] [cytosol] + NADP+ [cytosol] (EC 1.1.1.100; RXN-16630)
   enzyme: 3-oxoacyl-(acyl-carrier-protein) reductase, encoded by SO_3263; located in cytosol
   enzyme: 3-oxoacyl-(acyl-carrier-protein) reductase FabG, encoded by fabG (SO_2776); located in cytosol
   enzyme: 3-ketoacyl-ACP reductase, encoded by fabG (SO_4382); located in cytosol
3. a (3R,11Z)-3-hydroxy-icos-11-enoyl-[acp] [cytosol] => a (2E,11Z)-icosa-2,11-dienoyl-[acp] [cytosol] + H2O [cytosol] (EC 4.2.1.59; RXN-16631)
   enzyme: 3-hydroxydecanoyl-(acyl-carrier-protein) dehydratase FabA, encoded by fabA (SO_1856); located in cytosol
4. a (2E,11Z)-icosa-2,11-dienoyl-[acp] [cytosol] + NADH [cytosol] + H+ [cytosol] => a gondoyl-[acp] [cytosol] + NAD+ [cytosol] (EC 1.3.1.9; RXN-16632)
   enzyme: enoyl acyl-carrier-protein reductase FabV, encoded by fabV (SO_1800); located in cytosol

Genes (7): fabF, SO_4380, fabB, SO_3263, fabG, fabA, fabV

Identifier: PWY-7663
Synonyms: cis-11-icosenoate biosynthesis; (11Z)-icos-11-enoate biosynthesis; (11Z)-icosenoate biosynthesis; gondoic acid biosynthesis; 11-eicosenoic acid biosynthesis
Pathway class: Unsaturated Fatty Acid Biosynthesis
Evidence: computational
